Urea degradation in Bipolaris maydis ATCC 48331

Class: Nitrogen metabolism. Proteins placed by automatic annotation (unreviewed entries).

Sub-pathway: CO(2) and NH(3) from urea (urease route)
Step 1 of 1: urease (EC 3.5.1.5). Genes: COCC4DRAFT_179897 (N4WKZ8)
  urea + 2 H2O + H(+) = hydrogencarbonate + 2 NH4(+) [RHEA:20557]
